Clusters of the STRING functional association network
Organism: Cupriavidus pauculus

NlpA lipoprotein, and ABC-type amino acid transporter activity: GCA_000974605_01962, CYJ10_23805, GCA_000974605_05260, GCA_000974605_05261, GCA_000974605_05262, GCA_000974605_05273, GCA_000974605_05274
Mixed, incl. Response to arsenic-containing substance, and Sodium Bile acid symporter family: CYJ10_16115, GCA_000974605_01855, arsC, arsB, CYJ10_16095, CYJ10_16090, CYJ10_16085, CYJ10_30080, CYJ10_30090, CYJ10_30095, CYJ10_30100, CYJ10_30105, GCA_000974605_03425, GCA_000974605_03427, GCA_000974605_03428, arsH, CYJ10_00155, arsC-2, GCA_000974605_05849
Mixed, incl. Response to arsenic-containing substance, and Sodium Bile acid symporter family: CYJ10_16115, GCA_000974605_01855, arsC, arsB, CYJ10_16095, CYJ10_16090, CYJ10_16085, GCA_000974605_03425, GCA_000974605_03427, GCA_000974605_03428, arsH
Mixed, incl. Response to arsenic-containing substance, and Sodium Bile acid symporter family: GCA_000974605_01855, arsC, arsB, CYJ10_16095, CYJ10_16090, CYJ10_16085
Mixed, incl. Histone deacetylase family, and Type 1 protein exporter: CYJ10_32775, CYJ10_04515, CYJ10_04520, CYJ10_04670, CYJ10_03070, GCA_000974605_05209, CYJ10_23905
Mixed, incl. Citrate transporter, and Blue light photoreceptor activity: CYJ10_30080, CYJ10_30090, CYJ10_30095, CYJ10_30100, CYJ10_30105
Mostly uncharacterized, incl. Ferritin-like, and PRC-barrel domain: GCA_000974605_01133, CYJ10_28065, GCA_000974605_01135, CYJ10_28055, CYJ10_10945, CYJ10_10950, CYJ10_10955, CYJ10_10960, CYJ10_10970, CYJ10_10975, CYJ10_10980, egtD, CYJ10_32600, CYJ10_11850, GCA_000974605_02274, CYJ10_25435, CYJ10_27870, CYJ10_27935, CYJ10_14570, CYJ10_20340, CYJ10_25585, CYJ10_29100, GCA_000974605_03324, GCA_000974605_03400, CYJ10_02625, bfr, CYJ10_02365, CYJ10_08860, CYJ10_08865, CYJ10_08925, GCA_000974605_03723, GCA_000974605_03724, CYJ10_23230, CYJ10_23300, CYJ10_23295, CYJ10_23240, CYJ10_23235, CYJ10_08030, CYJ10_08035, CYJ10_08040, bfr-2, CYJ10_02085, CYJ10_01535, CYJ10_01530, CYJ10_13155, GCA_000974605_04603, fur, CYJ10_06725, CYJ10_10155, CYJ10_23505, CYJ10_09150, CYJ10_03830, GCA_000974605_05526, CYJ10_22485, CYJ10_05690
Mostly uncharacterized, incl. Ferritin-like, and Electron transporter, transferring electrons within the cyclic electron transport pathway of photosynthesis activity: CYJ10_10945, CYJ10_10950, CYJ10_10955, CYJ10_10960, egtD, CYJ10_32600, CYJ10_27870, CYJ10_27935, CYJ10_14570, CYJ10_20340, CYJ10_25585, CYJ10_29100, GCA_000974605_03400, CYJ10_02625, bfr, CYJ10_02365, CYJ10_08865, CYJ10_08925, GCA_000974605_03723, GCA_000974605_03724, CYJ10_23230, CYJ10_23300, CYJ10_23295, CYJ10_23240, CYJ10_23235, CYJ10_08030, CYJ10_08035, CYJ10_08040, bfr-2, CYJ10_02085, CYJ10_01535, CYJ10_01530, CYJ10_13155, GCA_000974605_04603, fur, CYJ10_06725, CYJ10_10155, CYJ10_23505, CYJ10_09150, CYJ10_03830, GCA_000974605_05526, CYJ10_22485, CYJ10_05690
Mixed, incl. Ferritin-like, and Electron transporter, transferring electrons within the cyclic electron transport pathway of photosynthesis activity: CYJ10_27870, CYJ10_27935, CYJ10_20340, CYJ10_29100, GCA_000974605_03400, CYJ10_02625, bfr, CYJ10_02365, CYJ10_08865, CYJ10_08925, GCA_000974605_03723, GCA_000974605_03724, CYJ10_23230, CYJ10_23300, CYJ10_23295, CYJ10_23240, CYJ10_23235, CYJ10_08030, CYJ10_08035, CYJ10_08040, bfr-2, CYJ10_02085, CYJ10_01535, CYJ10_01530, GCA_000974605_04603, fur, CYJ10_06725, CYJ10_10155, CYJ10_23505, CYJ10_09150, CYJ10_03830, GCA_000974605_05526, CYJ10_22485
Mixed, incl. Electron transporter, transferring electrons within the cyclic electron transport pathway of photosynthesis activity, and Ferritin-like diiron domain: GCA_000974605_03400, bfr, CYJ10_02365, CYJ10_08865, CYJ10_08925, GCA_000974605_03723, GCA_000974605_03724, CYJ10_23300, CYJ10_23295, bfr-2, CYJ10_02085, CYJ10_01530, GCA_000974605_04603, fur, CYJ10_10155, CYJ10_09150, GCA_000974605_05526, CYJ10_22485
Mixed, incl. Ferritin-like, and CsbD-like: GCA_000974605_03400, bfr, CYJ10_02365, CYJ10_08865, CYJ10_23300, CYJ10_23295, bfr-2, CYJ10_02085, CYJ10_01530, CYJ10_10155, CYJ10_09150, GCA_000974605_05526, CYJ10_22485
Mixed, incl. CsbD-like, and Bacterial OsmY and nodulation domain: GCA_000974605_03400, CYJ10_08865, CYJ10_23300, CYJ10_23295, CYJ10_01530
Mixed, incl. DUF883 N-terminal domain, and DUF883, N-terminal domain: CYJ10_27935, CYJ10_20340, CYJ10_29100, CYJ10_02625, CYJ10_08030, CYJ10_08035, CYJ10_08040, CYJ10_01535, CYJ10_06725, CYJ10_23505, CYJ10_03830
Mixed, incl. DUF883 N-terminal domain, and Oxidoreductase activity, acting on metal ions: CYJ10_20340, CYJ10_02625, CYJ10_06725, CYJ10_23505, CYJ10_03830
Mixed, incl. Ergothioneine biosynthesis protein EgtB, and Glutathione hydrolase complex: egtD, CYJ10_32600, CYJ10_14570, CYJ10_25585, CYJ10_13155, CYJ10_05690
PRC-barrel domain, and DinB/YfiT-like putative metalloenzymes: CYJ10_11850, GCA_000974605_02274, CYJ10_25435, GCA_000974605_03324, CYJ10_08860
Mixed, incl. Lactone catabolic process, and CDP-diacylglycerol-serine O-phosphatidyltransferase activity: CYJ10_27480, psd, pssA, GCA_000974605_03659, CYJ10_14715, CYJ10_14705, CYJ10_14700, CYJ10_14695, CYJ10_14690, CYJ10_22380, CYJ10_22375, CYJ10_05585, GCA_000974605_06046, GCA_000974605_06047, GCA_000974605_06048, GCA_000974605_06049, GCA_000974605_06050
Mixed, incl. Lactone catabolic process, and Vesicle: CYJ10_27480, psd, pssA, CYJ10_22380, CYJ10_22375, CYJ10_05585, GCA_000974605_06046, GCA_000974605_06047, GCA_000974605_06048, GCA_000974605_06049, GCA_000974605_06050
Mixed, incl. Lactone catabolic process, and Phosphatidylserine decarboxylase: CYJ10_27480, psd, pssA, CYJ10_22380, CYJ10_22375, CYJ10_05585
Mixed, incl. Vesicle, and TLC ATP/ADP transporter: GCA_000974605_06046, GCA_000974605_06047, GCA_000974605_06048, GCA_000974605_06049, GCA_000974605_06050
Mixed, incl. Antibiotic biosynthesis monooxygenase domain, and CDP-diacylglycerol-serine O-phosphatidyltransferase activity: GCA_000974605_03659, CYJ10_14715, CYJ10_14705, CYJ10_14700, CYJ10_14695, CYJ10_14690
Bacterial regulatory helix-turn-helix protein, lysR family: CYJ10_30355, CYJ10_31635, CYJ10_18455, CYJ10_01350, GCA_000974605_00882, CYJ10_13870, CYJ10_28425, CYJ10_17785, CYJ10_25125, CYJ10_14205, CYJ10_18755, GCA_000974605_01248, GCA_000974605_01266, CYJ10_19985, GCA_000974605_01759, CYJ10_26935, GCA_000974605_02256, CYJ10_26680, CYJ10_30190, CYJ10_30240, CYJ10_17990, CYJ10_18235, CYJ10_18255, CYJ10_18320, GCA_000974605_02697, CYJ10_19505, CYJ10_33285, CYJ10_28815, CYJ10_29025, CYJ10_04465, CYJ10_00830, CYJ10_10510, GCA_000974605_03341, CYJ10_31595, CYJ10_14445, CYJ10_22680, CYJ10_09030, CYJ10_31460, CYJ10_23250, CYJ10_08220, CYJ10_15780, CYJ10_06330, CYJ10_14150, CYJ10_18150, GCA_000974605_05244, GCA_000974605_05288, CYJ10_30405, GCA_000974605_05305, GCA_000974605_05513, CYJ10_22735, CYJ10_23955, CYJ10_23980, CYJ10_00525, CYJ10_05605, GCA_000974605_06004, GCA_000974605_06030, CYJ10_07300, CYJ10_07225, GCA_000974605_06272
Bacterial regulatory helix-turn-helix protein, lysR family: CYJ10_30355, CYJ10_31635, CYJ10_18455, GCA_000974605_00882, CYJ10_13870, CYJ10_28425, CYJ10_25125, CYJ10_14205, CYJ10_18755, GCA_000974605_01248, GCA_000974605_01266, CYJ10_19985, GCA_000974605_01759, CYJ10_26935, GCA_000974605_02256, CYJ10_26680, CYJ10_30190, CYJ10_30240, CYJ10_17990, CYJ10_18235, CYJ10_18255, CYJ10_18320, GCA_000974605_02697, CYJ10_19505, CYJ10_33285, CYJ10_28815, CYJ10_29025, CYJ10_04465, CYJ10_00830, CYJ10_10510, GCA_000974605_03341, CYJ10_31595, CYJ10_14445, CYJ10_22680, CYJ10_09030, CYJ10_31460, CYJ10_23250, CYJ10_08220, CYJ10_15780, CYJ10_06330, CYJ10_14150, CYJ10_18150, GCA_000974605_05244, GCA_000974605_05288, GCA_000974605_05305, GCA_000974605_05513, CYJ10_22735, CYJ10_23955, CYJ10_23980, CYJ10_00525, CYJ10_05605, GCA_000974605_06030, CYJ10_07225, GCA_000974605_06272
Bacterial regulatory helix-turn-helix protein, lysR family: CYJ10_18455, GCA_000974605_00882, CYJ10_13870, CYJ10_28425, CYJ10_25125, CYJ10_18755, GCA_000974605_01248, CYJ10_19985, GCA_000974605_01759, CYJ10_26935, GCA_000974605_02256, CYJ10_26680, CYJ10_30190, CYJ10_30240, CYJ10_17990, CYJ10_18320, GCA_000974605_02697, CYJ10_33285, CYJ10_28815, CYJ10_04465, CYJ10_00830, CYJ10_10510, GCA_000974605_03341, CYJ10_31595, CYJ10_14445, CYJ10_22680, CYJ10_06330, CYJ10_14150, CYJ10_18150, GCA_000974605_05244, GCA_000974605_05288, GCA_000974605_05305, GCA_000974605_05513, CYJ10_22735, CYJ10_23980, CYJ10_00525, CYJ10_05605, GCA_000974605_06030, CYJ10_07225, GCA_000974605_06272
Bacterial regulatory helix-turn-helix protein, lysR family: CYJ10_18455, GCA_000974605_00882, CYJ10_13870, CYJ10_28425, CYJ10_19985, GCA_000974605_01759, CYJ10_26935, GCA_000974605_02256, CYJ10_30190, CYJ10_30240, CYJ10_18320, GCA_000974605_02697, CYJ10_33285, CYJ10_28815, CYJ10_04465, CYJ10_00830, CYJ10_10510, GCA_000974605_03341, CYJ10_31595, CYJ10_14445, CYJ10_22680, CYJ10_06330, CYJ10_14150, CYJ10_18150, GCA_000974605_05244, GCA_000974605_05288, GCA_000974605_05305, CYJ10_22735, CYJ10_23980, CYJ10_00525, CYJ10_05605, GCA_000974605_06030, CYJ10_07225, GCA_000974605_06272
LysR substrate binding domain: CYJ10_13870, CYJ10_28425, GCA_000974605_01759, CYJ10_30190, CYJ10_18320, GCA_000974605_02697, CYJ10_33285, CYJ10_28815, CYJ10_14445, CYJ10_22680, CYJ10_06330, CYJ10_14150, CYJ10_18150, GCA_000974605_05244, GCA_000974605_05288, CYJ10_00525, CYJ10_05605, GCA_000974605_06030, CYJ10_07225
LysR, substrate-binding, and Bacterial regulatory helix-turn-helix protein, lysR family: CYJ10_28425, GCA_000974605_01759, CYJ10_18320, GCA_000974605_02697, CYJ10_33285, CYJ10_28815, CYJ10_14445, CYJ10_22680, CYJ10_14150, CYJ10_18150, GCA_000974605_05288, CYJ10_05605, CYJ10_07225
LysR substrate binding domain: GCA_000974605_01759, GCA_000974605_02697, CYJ10_28815, CYJ10_22680, CYJ10_14150, GCA_000974605_05288
Bacterial regulatory helix-turn-helix protein, lysR family: CYJ10_13870, CYJ10_30190, CYJ10_06330, GCA_000974605_05244, CYJ10_00525, GCA_000974605_06030
LysR, substrate-binding: CYJ10_18455, GCA_000974605_00882, CYJ10_19985, CYJ10_26935, GCA_000974605_02256, CYJ10_30240, CYJ10_04465, CYJ10_00830, CYJ10_10510, CYJ10_31595, CYJ10_22735, CYJ10_23980
LysR, substrate-binding: CYJ10_19985, GCA_000974605_02256, CYJ10_30240, CYJ10_10510, CYJ10_31595, CYJ10_22735
Bacterial regulatory helix-turn-helix protein, lysR family: CYJ10_25125, CYJ10_18755, GCA_000974605_01248, CYJ10_26680, CYJ10_17990, GCA_000974605_05513
LysR, substrate-binding: CYJ10_30355, CYJ10_31635, CYJ10_14205, GCA_000974605_01266, CYJ10_18235, CYJ10_18255, CYJ10_29025, CYJ10_09030, CYJ10_23250, CYJ10_08220, CYJ10_23955
LysR, substrate-binding: CYJ10_31635, CYJ10_14205, GCA_000974605_01266, CYJ10_18255, CYJ10_09030, CYJ10_08220
Mixed, incl. DNA repair, and DNA-templated DNA replication: CYJ10_33455, recR, CYJ10_33340, GCA_000974605_00462, sbcD, GCA_000974605_00629, CYJ10_02285, polA, dnaG, radA, uvrA, CYJ10_13660, GCA_000974605_01833, dinB, CYJ10_00670, GCA_000974605_02286, lexA, CYJ10_27845, GCA_000974605_02470, GCA_000974605_02472, recO, uvrC, gyrA, mfd, CYJ10_00825, dnaA, CYJ10_01100, gyrB, uvrA-2, CYJ10_02615, mutM, pth, GCA_000974605_03537, CYJ10_14415, CYJ10_23140, CYJ10_08320, recQ, CYJ10_33025, uvrB, mutS, GCA_000974605_05014, recA, recX, rep, ychF, mutL
LysR, substrate-binding: CYJ10_30355, CYJ10_18235, CYJ10_29025, CYJ10_23250, CYJ10_23955
Mixed, incl. DNA repair, and DNA repair complex: CYJ10_33455, recR, CYJ10_33340, sbcD, GCA_000974605_00629, CYJ10_02285, polA, radA, uvrA, CYJ10_13660, dinB, CYJ10_00670, GCA_000974605_02286, lexA, GCA_000974605_02470, GCA_000974605_02472, recO, uvrC, mfd, CYJ10_00825, CYJ10_01100, uvrA-2, CYJ10_02615, mutM, CYJ10_14415, CYJ10_23140, CYJ10_08320, recQ, CYJ10_33025, uvrB, mutS, GCA_000974605_05014, recA, recX, rep, mutL
Mixed, incl. DNA repair complex, and DNA-directed DNA polymerase: CYJ10_33455, sbcD, GCA_000974605_00629, CYJ10_02285, polA, CYJ10_13660, dinB, CYJ10_00670, GCA_000974605_02286, GCA_000974605_02470, GCA_000974605_02472, CYJ10_00825, CYJ10_01100, CYJ10_02615, CYJ10_14415, recQ, mutS, GCA_000974605_05014, mutL
LysR, substrate-binding: CYJ10_01350, CYJ10_17785, CYJ10_30405, GCA_000974605_06004, CYJ10_07300
DNA-directed DNA polymerase, and DNA repair complex: CYJ10_33455, sbcD, GCA_000974605_00629, polA, CYJ10_13660, dinB, GCA_000974605_02286, CYJ10_00825, CYJ10_01100, CYJ10_14415, recQ, mutS, mutL
